7-cyano-7-deazaguanine biosynthesis in Desulfurispira natronophila

Class: Purine metabolism. Proteins placed by automatic annotation (unreviewed entries).

Member: 6-carboxytetrahydropterin synthase (EC 4.1.2.50). Genes: HNR37_000172 (A0A7W7Y2K0)
  7,8-dihydroneopterin 3'-triphosphate + H2O = 6-carboxy-5,6,7,8-tetrahydropterin + triphosphate + acetaldehyde + 2 H(+) [RHEA:27966]
Member: 7-carboxy-7-deazaguanine synthase (EC 4.3.99.3). Genes: queE (HNR37_000631, A0A7W7Y3D5)
  6-carboxy-5,6,7,8-tetrahydropterin + H(+) = 7-carboxy-7-carbaguanine + NH4(+) [RHEA:27974]
